Response to submergence

Organism: Phyllostachys edulis
Source: Plant Reactome R-PED-9030860; GO: response to water (GO:0009415)

Inferred computationally, by protein orthology, from the curated rice pathway; names of forms and residue numbers follow that pathway's proteins.

Parent pathway: Responses to stimuli: abiotic stimuli and stresses
Contains the pathways:
- Underwater shoot and internode elongation

Members (sub-pathways included) (12): PH01000022G0050, PH01000050G0170, PH01000150G0460, PH01000551G0750, PH01000594G0440, PH01000770G0270, PH01000907G0490, PH01001205G0030, PH01001778G0330, PH01002648G0060, PH01002648G0300, PH01003510G0200